Notch signaling pathway - Onychostruthus taczanowskii (white-rumped snowfinch)
KEGG pathway otc04330
Organism: Onychostruthus taczanowskii (white-rumped snowfinch) (Eukaryotes > Animals > Birds > Passeriformes)
Projected from a reference pathway through KEGG orthologs, so not all of it need apply to this organism.
Class: Environmental Information Processing > Signal transduction

## Interactions and regulation (reference wiring, genes placed by orthology)
  LFNG/RFNG/MFNG activates and inhibits NOTCH1/NOTCH2.
  NOTCH1/NOTCH2 activates DTX3 group (DTX3, DTX4, DTX3L, DTX1, DTX2).
  NOTCH1/NOTCH2 is linked to RBPJ/RBPJL via Notch intracellular domain.
  RBPJ/RBPJL induces expression of HES1 group (HES1, HES4, 121344049 [HES5], 121344087 [HES5]), PTCRA, HEY1/HEYL/HEY2 and NRARP.
  DLL4/DLL1 activates NOTCH1/NOTCH2.
  JAG1/JAG2 activates and inhibits NOTCH1/NOTCH2.
  ADAM17 activates NOTCH1/NOTCH2.
  NUMB inhibits NOTCH1/NOTCH2.
  ITCH inhibits NOTCH1/NOTCH2 by ubiquitination.
  The complex of APH1A/121343982 [APH1] + PSEN1/PSEN2 + NCSTN activates NOTCH1/NOTCH2.
  The complex of CREBBP group (CREBBP, EP300, KAT2B, KAT2A) + MAML1/MAML3/MAML2 activates RBPJ/RBPJL.
  DVL3/DVL1 inhibits NOTCH1/NOTCH2.
  SPEN inhibits RBPJ/RBPJL.
  The complex of HDAC1/HDAC2 + CTBP1/CTBP2/121332295 [CTBP] inhibits RBPJ/RBPJL.
  HES1/HES4 inhibits RBPJ/RBPJL.
  The complex of HDAC1/HDAC2 + TLE4 group (TLE4, TLE1, TLE2, TLE3) inhibits RBPJ/RBPJL.
  The complex of HDAC1/HDAC2 + CIRSR + NCOR2 inhibits RBPJ/RBPJL.
  NRARP inhibits RBPJ/RBPJL.
  ATXN1L/ATXN1 inhibits RBPJ/RBPJL.

## Genes
  DVL3 (121336635): segment polarity protein dishevelled homolog DVL-3 isoform X1 [K02353]
  DVL1 (121343969): segment polarity protein dishevelled homolog DVL-1 isoform X1 [K02353]
  NOTCH1 (121336863): Notch 1 [K02599]
  121332295: C-terminal-binding protein 2 [K04496; EC 1.1.1.428]
  CTBP1 (121334970): C-terminal-binding protein 1 isoform X1 [K04496; EC 1.1.1.428]
  CTBP2 (121341927): C-terminal-binding protein 2 isoform X1 [K04496; EC 1.1.1.428]
  TLE4 (121331664): groucho [K04497]
  TLE1 (121336456): groucho [K04497]
  TLE2 (121341527): groucho [K04497]
  TLE3 (121343342): groucho [K04497]
  CREBBP (121337197): CREB-binding protein isoform X1 [K04498; EC 2.3.1.48]
  EP300 (121342442): histone acetyltransferase p300 isoform X1 [K04498; EC 2.3.1.48]
  PSEN1 (121333449): presenilin 1 [K04505; EC 3.4.23.-]
  PSEN2 (121346932): presenilin 2 [K04522; EC 3.4.23.-]
  ITCH (121335924): E3 ubiquitin-protein ligase Itchy homolog [K05632; EC 2.3.2.26]
  LFNG (121334479): beta-1,3-N-acetylglucosaminyltransferase lunatic fringe [K05948; EC 2.4.1.222]
  RFNG (121338240): beta-1,3-N-acetylglucosaminyltransferase radical fringe [K05948; EC 2.4.1.222]
  MFNG (121342381): beta-1,3-N-acetylglucosaminyltransferase manic fringe [K05948; EC 2.4.1.222]
  DLL4 (121331865): delta [K06051]
  DLL1 (121346347): delta [K06051]
  JAG1 (121342626): jagged-1 [K06052]
  RBPJ (121334992): recombining binding protein suppressor of hairless isoform X1 [K06053]
  RBPJL (121343753): recombining binding protein suppressor of hairless-like protein [K06053]
  HES1 (121341122): transcription factor HES-1 [K06054]
  HES4 (121343959): transcription factor HES-4 isoform X1 [K06054]
  121344049: transcription factor HES-5-like [K06055]
  121344087: transcription factor HES-5-like [K06055]
  PTCRA (121346356): pre T-cell antigen receptor alpha [K06056]
  NUMB (121334776): numb [K06057]
  DTX3 (121334306): probable E3 ubiquitin-protein ligase DTX3 isoform X1 [K06058; EC 2.3.2.27]
  DTX4 (121334769): LOW QUALITY PROTEIN: E3 ubiquitin-protein ligase DTX4 [K06058; EC 2.3.2.27]
  DTX3L (121335511): E3 ubiquitin-protein ligase DTX3L [K06058; EC 2.3.2.27]
  DTX1 (121344460): E3 ubiquitin-protein ligase DTX1 [K06058; EC 2.3.2.27]
  DTX2 (121345833): probable E3 ubiquitin-protein ligase DTX2 isoform X1 [K06058; EC 2.3.2.27]
  ADAM17 (121344379): disintegrin and metalloproteinase domain-containing protein 17 [K06059; EC 3.4.24.86]
  MAML1 (121332266): mastermind [K06061]
  MAML3 (121339921): mastermind [K06061]
  MAML2 (121342516): mastermind [K06061]
  KAT2B (121339566): histone acetyltransferase KAT2B [K06062; EC 2.3.1.48]
  KAT2A (121347583): histone acetyltransferase KAT2A isoform X1 [K06062; EC 2.3.1.48]
  NCOR2 (121339028): nuclear receptor corepressor 2 isoform X1 [K06065]
  CIRSR (121335523): CBF1 interacting corepressor [K06066]
  HDAC1 (121342910): histone deacetylase 1 [K06067; EC 3.5.1.98]
  HDAC2 (121346229): histone deacetylase 2 [K06067; EC 3.5.1.98]
  NCSTN (121339406): nicastrin [K06171]
  APH1A (121335689): gamma-secretase subunit APH-1 [K06172]
  121343982: gamma-secretase subunit APH-1 [K06172]
  HEY1 (121340302): hairy/enhancer-of-split related with YRPW motif protein 1 [K09091]
  HEYL (121342773): hairy/enhancer-of-split related with YRPW motif-like protein [K09091]
  HEY2 (121346189): hairy/enhancer-of-split related with YRPW motif protein 2 [K09091]
  NOTCH2 (121344236): Notch 2 [K20994]
  JAG2 (121332172): jagged-2 [K21635]
  ATXN1L (121333846): ataxin-1 [K23616]
  ATXN1 (121340445): ataxin-1 [K23616]
  SPEN (121343883): msx2-interacting protein isoform X1 [K25100]
  NRARP (121336917): Notch-regulated ankyrin repeat-containing protein [K26480]
